Oxidative Phosphorylation in Luteibacter rhizovicinus DSM 16549
Subsystem of EMBL GEMs Luteibacter rhizovicinus DSM 16549, a genome-scale metabolic model of Luteibacter rhizovicinus DSM 16549. It holds 22 reactions and 34 genes.
The model file names no subsystems; reactions are grouped by the subsystem or pathway that their identifiers have in BiGG, VMH, KEGG or MetaCyc, so a group may be only a fragment of its pathway.

reaction | equation | compartment | EC | gene rule | PMID
ATP synthase (four protons for one ATP) (periplasm) | ADP [cytosol] + Phosphate [cytosol] + 4 H+ [periplasm] -> ATP [cytosol] + 3 H+ [cytosol] + H2O [cytosol] | several | 3.6.3.14 | WP_036109522.1 and WP_046966951.1 and WP_046966952.1 and WP_046966953.1 and WP_046966954.1 and WP_046966955.1 and WP_046966956.1 and WP_046966976.1 | -
Cytochrome oxidase bd (ubiquinol-8: 2 protons) | 2 H+ [cytosol] + 0.5 O2 [cytosol] + Ubiquinol-8 [cytosol] -> H2O [cytosol] + Ubiquinone-8 [cytosol] + 2 H+ [extracellular space] | several | - | WP_046967978.1 and WP_046967979.1 | -
Cytochrome oxidase bd (ubiquinol-8: 2 protons) (periplasm) | 2 H+ [cytosol] + 0.5 O2 [cytosol] + Ubiquinol-8 [cytosol] -> H2O [cytosol] + Ubiquinone-8 [cytosol] + 2 H+ [periplasm] | several | - | (WP_046967578.1 and WP_046967579.1) or (WP_046967978.1 and WP_046967979.1) | -
Cytochrome oxidase bo3 (ubiquinol-8: 2.5 protons) | 2.5 H+ [cytosol] + 0.5 O2 [cytosol] + Ubiquinol-8 [cytosol] -> H2O [cytosol] + Ubiquinone-8 [cytosol] + 2.5 H+ [extracellular space] | several | - | WP_046965717.1 and WP_046965718.1 and WP_046965719.1 and WP_046965720.1 | -
Cytochrome oxidase bo3 (ubiquinol-8: 4 protons) (periplasm) | 4 H+ [cytosol] + 0.5 O2 [cytosol] + Ubiquinol-8 [cytosol] -> H2O [cytosol] + Ubiquinone-8 [cytosol] + 4 H+ [periplasm] | several | - | WP_046965717.1 and WP_046965718.1 and WP_046965719.1 and WP_046965720.1 | -
Dimethyl sulfoxide reductase (Demethylmenaquinol 8) | 2-Demethylmenaquinol 8 [cytosol] + Dimethyl sulfoxide [extracellular space] -> 2-Demethylmenaquinone 8 [cytosol] + Dimethyl sulfide [extracellular space] + H2O [extracellular space] | several | - | - | -
Formate dehydrogenase (quinone-8: 2 protons) | Formate [cytosol] + 3 H+ [cytosol] + Ubiquinone-8 [cytosol] -> CO2 [cytosol] + Ubiquinol-8 [cytosol] + 2 H+ [extracellular space] | several | 1.2.2.1 | WP_046968968.1 and WP_046968970.1 and WP_075019290.1 | -
Formate dehydrogenase (quinone-8) (periplasm) | 2 H+ [cytosol] + Ubiquinone-8 [cytosol] + Formate [periplasm] -> Ubiquinol-8 [cytosol] + CO2 [periplasm] + H+ [periplasm] | several | - | (WP_046968968.1 and WP_075019290.1) or (WP_046968968.1 and WP_046968970.1 and WP_075019290.1) | -
Formate dehydrogenase (quinone-8) (periplasm) | 2 H+ [cytosol] + Ubiquinone-8 [cytosol] + Formate [periplasm] -> CO2 [cytosol] + Ubiquinol-8 [cytosol] + H+ [periplasm] | several | 1.2.2.1 | WP_046968968.1 and WP_046968970.1 and WP_075019290.1 | -
Glycerol-3-phosphate dehydrogenase (ubiquinone-8) | Glycerol 3-phosphate + Ubiquinone-8 -> Dihydroxyacetone phosphate + Ubiquinol-8 | cytosol | - | WP_046967876.1 | -
Glucose dehydrogenase (ubiquinone-8 as acceptor) | Ubiquinone-8 [cytosol] + D-Glucose [extracellular space] + H2O [extracellular space] -> Ubiquinol-8 [cytosol] + D-Gluconate [extracellular space] + H+ [extracellular space] | several | - | WP_046965895.1 | -
Glucose dehydrogenase (ubiquinone-8 as acceptor) (periplasm) | Ubiquinone-8 [cytosol] + D-Glucose [periplasm] + H2O [periplasm] -> Ubiquinol-8 [cytosol] + D-Gluconate [periplasm] + H+ [periplasm] | several | - | WP_046965895.1 or WP_046967677.1 or WP_052767255.1 | -
NADPH Quinone Reductase (Ubiquinone-8) | H+ + NADPH + Ubiquinone-8 -> NADP+ + Ubiquinol-8 | cytosol | - | WP_046967572.1 | -
Pyruvate oxidase | H2O + Pyruvate + Ubiquinone-8 -> Acetate + CO2 + Ubiquinol-8 | cytosol | - | WP_046967095.1 or WP_046967858.1 | -
QRr | H+ + NADPH + Ubiquinone -> NADP+ + Ubiquinol | cytosol | - | WP_046966749.1 | -
Thioredoxin reductase (NADPH) | H+ + NADPH + Oxidized thioredoxin -> NADP+ + Reduced thioredoxin | cytosol | 1.8.1.9 | WP_046965973.1 or WP_046966852.1 or WP_046968890.1 or WP_046969063.1 or WP_046969253.1 or (WP_046968890.1 and WP_046969253.1) or (WP_046968933.1 and WP_046969253.1) or (WP_046969063.1 and WP_046969253.1) | -
Cytochrome oxidase bd (menaquinol-8: 2 protons) (periplasm) | 2 H+ [cytosol] + Menaquinol 8 [cytosol] + 0.5 O2 [cytosol] -> H2O [cytosol] + Menaquinone 8 [cytosol] + 2 H+ [periplasm] | several | - | WP_046967978.1 and WP_046967979.1 | -
Formate Dehydrogenase (menaquinone-8: 2 protons) | Formate [cytosol] + 3 H+ [cytosol] + Menaquinone 8 [cytosol] -> CO2 [cytosol] + Menaquinol 8 [cytosol] + 2 H+ [extracellular space] | several | 1.2.2.1 | WP_046968968.1 and WP_046968970.1 and WP_075019290.1 | -
Formate Dehydrogenase (menaquinone-8) (periplasm) | 2 H+ [cytosol] + Menaquinone 8 [cytosol] + Formate [periplasm] -> Menaquinol 8 [cytosol] + CO2 [periplasm] + H+ [periplasm] | several | - | WP_046968968.1 and WP_046968970.1 and WP_075019290.1 | -
Formate Dehydrogenase (menaquinone-8) (periplasm) | 2 H+ [cytosol] + Menaquinone 8 [cytosol] + Formate [periplasm] -> CO2 [cytosol] + Menaquinol 8 [cytosol] + H+ [periplasm] | several | 1.2.2.1 | WP_046968968.1 and WP_046968970.1 and WP_075019290.1 | -
NADH dehydrogenase (menaquinone-8 & 0 protons) | H+ + Menaquinone 8 + NADH -> Menaquinol 8 + NAD+ | cytosol | - | WP_046966353.1 | -
NADPH Quinone Reductase (Menaquinone-8) | H+ + Menaquinone 8 + NADPH -> Menaquinol 8 + NADP+ | cytosol | - | WP_046966353.1 | -